Organism: Oryza brachyantha
Source: MapMan bin assignment (PLAZA 5.0)

Genes assigned to this bin (1):
- OB10G21770

MapMan bin: RNA processing > pre-mRNA splicing > U2-type-intron-specific major spliceosome > U5 small nuclear ribonucleoprotein particle (snRNP) > protein factor (PRPF6/PRP1/STA1)
Identifier: 16.2.1.4.5
Parent bin: RNA processing > pre-mRNA splicing > U2-type-intron-specific major spliceosome > U5 small nuclear ribonucleoprotein particle (snRNP)
